Pathway: Cobalamin transport and metabolism - Mycolicibacterium helvum
KEGG pathway mhev04980
Organism: Mycolicibacterium helvum (Prokaryotes > Bacteria > Actinomycetota > Mycolicibacterium)
Genes are placed on KEGG's reference pathway by orthology. The organism may not use every step.
Class: Organismal Systems > Digestive system

Interactions and regulation (reference wiring, genes placed by orthology):
  MHEL_06410 [MMAB] activates Cob(II)alamin by binding.
  Cobamide coenzyme activates mutA/MHEL_49020 [MUT].
  Cobamide coenzyme binds MHEL_05730 [MMAA]/MHEL_49030 [MMAA].
  MHEL_05730 [MMAA]/MHEL_49030 [MMAA] binds mutA/MHEL_49020 [MUT].

Genes:
  MHEL_06410: cob(I)yrinic acid a,c-diamide adenosyltransferase [K00798; EC 2.5.1.17]
  MHEL_05730: LAO/AO transport system ATPase [K07588; EC 3.6.5.-]
  MHEL_49030: ATPase/protein kinase [K07588; EC 3.6.5.-]
  mutA (MHEL_49010): methylmalonyl-CoA mutase small subunit [K01847; EC 5.4.99.2]
  MHEL_49020: methylmalonyl-CoA mutase [K01847; EC 5.4.99.2]
  metH (MHEL_57750): methionine synthase [K00548; EC 2.1.1.13]
